Protein glycosylation in Gordonia namibiensis NBRC 108229

Class: Protein modification. Proteins placed by automatic annotation (unreviewed entries).

Other members. Genes: pmt (GONAM_23_00240, K6X9Y6)
